7,8-dihydroneopterin triphosphate biosynthesis in Pelistega indica

Class: Cofactor biosynthesis. Proteins placed by automatic annotation (unreviewed entries).

Sub-pathway: 7,8-dihydroneopterin triphosphate from GTP
Step 1 of 1: GTP cyclohydrolase I (EC 3.5.4.16). Genes: folE2 (V757_09315, V8FYF1), V757_01335 (V8GAH2)
  GTP + H2O = 7,8-dihydroneopterin 3'-triphosphate + formate + H(+) [RHEA:17473]
